# Vesicle trafficking > Golgi-ER retrograde trafficking > vesicle tethering > DSL1 tethering complex > component MIP1

Organism: Sequoiadendron giganteum
Source: MapMan bin assignment (PLAZA 5.0)

Genes assigned to this bin (1):
- SEGI_13952

Identifier: 22.2.3.2.2
Parent bin: Vesicle trafficking > Golgi-ER retrograde trafficking > vesicle tethering > DSL1 tethering complex
